# Protein biosynthesis > cytosolic ribosome > small subunit (SSU) > SSU proteome > RPS30 component

Organism: Ostreococcus lucimarinus
Source: MapMan bin assignment (Mercator4 X4, Ensembl Plants 39)

Genes assigned to this bin (1):
- RPS30 (Ribosomal protein S30, component of cytosolic 80S ribosome and 40S small subunit)

Identifier: 17.1.2.1.32
Parent bin: Protein biosynthesis > cytosolic ribosome > small subunit (SSU) > SSU proteome
